Organism: Kitasatospora setae KM-6054, genome GCF_000269985.1 (Actinomycetota); 2 of 9 orthologous groups of one pathway present.

- LpxD, UDP-3-O-[3-hydroxymyristoyl] glucosamine N-acyltransferase (COG1044; EC 2.3.1.191): KSE_RS14555 (WP_014136073.1, 201 aa)
- LpxP, Palmitoleoyl-ACP: Kdo2-lipid-IV acyltransferase (COG1560; EC 2.3.1.242): KSE_RS07045 (WP_033258149.1, 301 aa)
Not found in this genome: LpxA (COG1043), LpxC (COG0774), LpxB (COG0763), LpxK (COG1663), KdsA (COG2877), KdsB (COG1212), KdtA (COG1519)

Pathway or system: Lipid A biosynthesis.
